Pathway: Proteasome - Streptomyces albidoflavus
KEGG pathway salb03050
Organism: Streptomyces albidoflavus (Prokaryotes > Bacteria > Actinomycetota > Streptomyces)
Projected from a reference pathway through KEGG orthologs, so not all of it need apply to this organism.
Class: Genetic Information Processing > Folding, sorting and degradation

[Genes]
* XNR_5180: Proteasome-associated ATPase [K13527]
* XNR_5184: Proteasome subunit alpha [K03432; EC 3.4.25.1]
* XNR_5183: Proteasome subunit beta [K03433; EC 3.4.25.1]
